Organism: Alishewanella agri BL06. Proteins placed by automatic annotation (unreviewed entries).

Sub-pathway: S-adenosyl-L-methionine from L-methionine
Step 1 of 1: methionine adenosyltransferase (EC 2.5.1.6). Genes: metK (AGRI_00615, I8UEB7)
  L-methionine + ATP + H2O = S-adenosyl-L-methionine + phosphate + diphosphate [RHEA:21080]

Pathway: S-adenosyl-L-methionine biosynthesis (amino-acid biosynthesis) in Alishewanella agri BL06.
